# Solute transport > carrier-mediated transport > plastidial iron permease (PIC1)

Organism: Oryza alta
Source: MapMan bin assignment (PLAZA 5.0)

Genes assigned to this bin (4):
GWHGAZTO016901, GWHGAZTO039731, GWHGAZTO068641, GWHGAZTO088526

Identifier: 24.2.24
Parent bin: Solute transport > carrier-mediated transport
